Polypeptide chain elongation in Petasospora fabianii

Class: Protein biosynthesis. Proteins placed by automatic annotation (unreviewed entries).

Member. Genes: BON22_3662 (A0A1V2L3N7)
  ATP + H2O = ADP + phosphate + H(+) [RHEA:13065]
Other members. Genes: MEF1 (BON22_2086, A0A061AZE1)
